Acinetobacter baumannii K09-14
==============================

Carbohydrate-active enzymes of this genome, by CAZy family (locus or protein name [GenBank protein]).
Taxonomy ID: 470
Lineage: cellular organisms; Bacteria; Pseudomonadati; Pseudomonadota; Gammaproteobacteria; Moraxellales; Moraxellaceae; Acinetobacter; Acinetobacter calcoaceticus/baumannii complex
Glycoside Hydrolases (GH) in 17 proteins; GlycosylTransferases (GT) in 23 proteins; Carbohydrate Esterases (CE) in 3 proteins; Carbohydrate-Binding Modules (CBM) in 5 proteins

GH3
  F3P16_16230 (NagZ) [QER76593.1]
GH23
  F3P16_02325 [QER74069.1]
  F3P16_04040 [QER74368.1]
  F3P16_06130 [QER74749.1]
  F3P16_04060 [QER74371.1]
  F3P16_17725 [QER76866.1]
GH23+CBM50+CBM50+CBM50+CBM50+CBM50+CBM50+CBM50+CBM50
  F3P16_13150 [QER76046.1]
GH25
  F3P16_17680 [QER76857.1]
GH103
  F3P16_05915 (MltB) [QER74711.1]
  F3P16_18635 [QER77024.1]
GH108
  F3P16_13295 [QER76072.1]
  F3P16_06180 [QER77109.1]
  F3P16_12345 [QER75898.1]
  F3P16_12280 (fragment) [QER75887.1]
GHnc
  F3P16_04875 (MltG) [QER74521.1]
  F3P16_05910 [QER74710.1]
GT2
  F3P16_14095 (PgaC) [QER76218.1]
  F3P16_07110 (PgaC) [QER74925.1]
  F3P16_04585 [QER74465.1]
  F3P16_06685 [QER74846.1]
  F3P16_02740 [QER74138.1]
  F3P16_05100 [QER74560.1]
GT4
  F3P16_18305 [QER76966.1]
  F3P16_16220 [QER77225.1]
  F3P16_02745 [QER74139.1]
  F3P16_16535 [QER76650.1]
  F3P16_18310 [QER76967.1]
GT19
  F3P16_09830 (LpxB) [QER75432.1]
GT20
  F3P16_14840 (fragment) [QER77204.1]
GT25
  F3P16_02755 [QER74141.1]
GT28
  F3P16_00725 (MurG) [QER73782.1]
GT30
  F3P16_00845 [QER73806.1]
GT51
  F3P16_01455 (PonA) [QER73913.1]
  F3P16_13845 (MtgA) [QER76175.1]
  F3P16_06330 (MrcB) [QER74786.1]
GT52
  F3P16_18320 [QER76969.1]
GT119
  F3P16_05920 (RodA) [QER74712.1]
  F3P16_17455 (FtsW) [QER76813.1]
GT122
  F3P16_18315 [QER76968.1]
CE4
  F3P16_00655 (PuuE) [QER73769.1]
CE4+GH153
  F3P16_14100 (PgaB) [QER76219.1]
CE11
  F3P16_00755 [QER73788.1]
CBM50
  F3P16_00590 [QER73756.1]
  F3P16_14755 (LysM) [QER76336.1]
  F3P16_17795 [QER76875.1]
  F3P16_05385 [QER74614.1]